L-lysine biosynthesis via DAP pathway in Myroides pelagicus

Class: Amino-acid biosynthesis. Proteins placed by automatic annotation (unreviewed entries).

Sub-pathway: (S)-tetrahydrodipicolinate from L-aspartate
Step 1 of 4: aspartate kinase (EC 2.7.2.4). Genes: GJV77_03875 (A0A7K1GJJ2), GJV77_05350 (A0A7K1GKF2)
  L-aspartate + ATP = 4-phospho-L-aspartate + ADP [RHEA:23776]
Step 1 of 4: aspartate kinase (EC 2.7.2.4); homoserine dehydrogenase (EC 1.1.1.3). Genes: thrA (GJV77_04720, A0A7K1GK13), thrA (GJV77_03405, A0A7K1GL59)
  L-aspartate + ATP = 4-phospho-L-aspartate + ADP [RHEA:23776]
  L-homoserine + NAD(+) = L-aspartate 4-semialdehyde + NADH + H(+) [RHEA:15757]
  L-homoserine + NADP(+) = L-aspartate 4-semialdehyde + NADPH + H(+) [RHEA:15761]
Step 2 of 4: aspartate-semialdehyde dehydrogenase (EC 1.2.1.11). Genes: asd (GJV77_03590, A0A7K1GJT7)
  L-aspartate 4-semialdehyde + phosphate + NADP(+) = 4-phospho-L-aspartate + NADPH + H(+) [RHEA:24284]
Step 3 of 4: 4-hydroxy-tetrahydrodipicolinate synthase (EC 4.3.3.7). Genes: dapA (GJV77_06650, A0A7K1GL34)
  L-aspartate 4-semialdehyde + pyruvate = (2S,4S)-4-hydroxy-2,3,4,5-tetrahydrodipicolinate + H2O + H(+) [RHEA:34171]
Step 4 of 4: 4-hydroxy-tetrahydrodipicolinate reductase (EC 1.17.1.8). Genes: dapB (GJV77_05085, A0A7K1GKF5)
  (S)-2,3,4,5-tetrahydrodipicolinate + NAD(+) + H2O = (2S,4S)-4-hydroxy-2,3,4,5-tetrahydrodipicolinate + NADH + H(+) [RHEA:35323]
  (S)-2,3,4,5-tetrahydrodipicolinate + NADP(+) + H2O = (2S,4S)-4-hydroxy-2,3,4,5-tetrahydrodipicolinate + NADPH + H(+) [RHEA:35331]

Sub-pathway: DL-2,6-diaminopimelate from LL-2,6-diaminopimelate
Step 1 of 1: diaminopimelate epimerase (EC 5.1.1.7). Genes: dapF (GJV77_09175, A0A7K1GNG2)
  (2S,6S)-2,6-diaminopimelate = meso-2,6-diaminopimelate [RHEA:15393]

Sub-pathway: L-lysine from DL-2,6-diaminopimelate
Step 1 of 1: diaminopimelate decarboxylase (EC 4.1.1.20). Genes: lysA (GJV77_05345, A0A7K1GKK3)
  meso-2,6-diaminopimelate + H(+) = L-lysine + CO2 [RHEA:15101]
